A KEGG organism pathway
Organism: Lolium perenne (perennial ryegrass) (Eukaryotes > Plants > Monocots > Grass family)
The steps and any description are KEGG's general ones. This genome's genes are matched to them by orthology.

## Reaction sequence 1
1. Uracil <=> 5,6-Dihydrouracil. 5,6-Dihydrouracil + NADP+ <=> Uracil + NADPH + H+ (R00978, EC 1.3.1.2). Catalysed by dihydropyrimidine dehydrogenase (NADP+): 127306200.
2. 5,6-Dihydrouracil <=> 3-Ureidopropionate. 5,6-Dihydrouracil + H2O <=> 3-Ureidopropionate (R02269, EC 3.5.2.2). Catalysed by dihydropyrimidinase: 127344891.
3. 3-Ureidopropionate <=> beta-Alanine. 3-Ureidopropionate + H2O <=> beta-Alanine + CO2 + Ammonia (R00905, EC 3.5.1.6). Catalysed by beta-ureidopropionase: 127314876, 127333701.
4. New starting compound: Thymine => (R)-5,6-Dihydrothymine. (R)-5,6-Dihydrothymine + NADP+ <=> Thymine + NADPH + H+ (R01415, EC 1.3.1.2). Catalysed by dihydropyrimidine dehydrogenase (NADP+): 127306200.
5. (R)-5,6-Dihydrothymine => (R)-3-Ureidoisobutyrate. (R)-5,6-Dihydrothymine + H2O <=> (R)-3-Ureidoisobutyrate (R03055, EC 3.5.2.2). Catalysed by dihydropyrimidinase: 127344891.
6. (R)-3-Ureidoisobutyrate => (R)-3-Amino-2-methylpropanoate. (R)-3-Ureidoisobutyrate + H2O <=> (R)-3-Amino-2-methylpropanoate + CO2 + Ammonia (R04666, EC 3.5.1.6). Catalysed by beta-ureidopropionase: 127314876, 127333701.

## Reaction sequence 2
1. Propanoyl-CoA <=> Propenoyl-CoA. Propanoyl-CoA + Oxygen <=> Propenoyl-CoA + Hydrogen peroxide (R12356, EC 1.3.3.6). Catalysed by acyl-CoA oxidase: 127311716, 127295278, 127313681, 127313684, 127292701, 127292707.
2. Propenoyl-CoA <=> 3-Hydroxypropionyl-CoA. 3-Hydroxypropionyl-CoA <=> Propenoyl-CoA + H2O (R03045, EC 4.2.1.17). Catalysed by enoyl-CoA hydratase: 127295577.
3. 3-Hydroxypropionyl-CoA <=> 3-Hydroxypropanoate. 3-Hydroxypropanoate + CoA <=> 3-Hydroxypropionyl-CoA + H2O (R03158, EC 3.1.2.4). Catalysed by 3-hydroxyisobutyryl-CoA hydrolase: 127313404, 127319715, 127343884, 127308642, 127310840.
4. 3-Hydroxypropanoate <=> 3-Oxopropanoate. 3-Hydroxypropanoate + NAD+ <=> 3-Oxopropanoate + NADH + H+ (R01608, EC 1.1.1.59). Catalysed by 3-hydroxyisobutyrate/3-hydroxypropionate dehydrogenase: 127312138.
5. 3-Oxopropanoate => Acetyl-CoA. 3-Oxopropanoate + CoA + NAD+ <=> Acetyl-CoA + CO2 + NADH + H+ (R00705, EC 1.2.1.18, 1.2.1.27). Catalysed by malonate-semialdehyde dehydrogenase (acetylating) / methylmalonate-semialdehyde dehydrogenase: 127322061. Alternatively: 3-Oxopropanoate + CoA + NADP+ <=> Acetyl-CoA + CO2 + NADPH + H+ (R00706, EC 1.2.1.18). Catalysed by malonate-semialdehyde dehydrogenase (acetylating) / methylmalonate-semialdehyde dehydrogenase: 127322061.

## Further reactions
beta-Alanine => Pantothenate. ATP + (R)-Pantoate + beta-Alanine <=> AMP + Diphosphate + Pantothenate (R02473, EC 6.3.2.1). Catalysed by pantoate--beta-alanine ligase: 127295603, 127323541.
L-Aspartate => beta-Alanine. L-Aspartate <=> beta-Alanine + CO2 (R00489, EC 4.1.1.15). Catalysed by glutamate decarboxylase: 127296263, 127318415, 127330464, 127293122.
Malonyl-CoA => Acetyl-CoA. Malonyl-CoA <=> Acetyl-CoA + CO2 (R00233, EC 4.1.1.9). Catalysed by malonyl-CoA decarboxylase: 127301268.
Spermine => Spermidine + 3-Aminopropanal. Spermine + Oxygen + H2O <=> Spermidine + 3-Aminopropanal + Hydrogen peroxide (R09076, EC 1.5.3.16, 1.5.3.17). Catalysed by spermine oxidase: 127343565; polyamine oxidase: 127313076, 127297081, 127297082, 127317260, 127331799; polyamine oxidase: 127337065, 127337225, 127337227.
3-Aminopropanal => beta-Alanine. 3-Aminopropanal + NAD+ + H2O <=> beta-Alanine + NADH + H+ (R00904, EC 1.2.1.3). Catalysed by aldehyde dehydrogenase (NAD+): 127294803, 127335770, 127317280, 127299665, 127306282, 127306899, 127306903; aldehyde dehydrogenase family 7 member A1: 127301419.
Spermidine => 1,3-Diaminopropane + 4-Aminobutyraldehyde. Spermidine + Oxygen + H2O <=> 1,3-Diaminopropane + 4-Aminobutyraldehyde + Hydrogen peroxide (R01914, EC 1.5.3.14). Catalysed by polyamine oxidase: 127313076, 127297081, 127297082, 127317260, 127331799.
4-Aminobutyraldehyde => 4-Aminobutanoate. 4-Aminobutyraldehyde + NAD+ + H2O <=> 4-Aminobutanoate + NADH + H+ (R02549, EC 1.2.1.3). Catalysed by aldehyde dehydrogenase (NAD+): 127294803, 127335770, 127317280, 127299665, 127306282, 127306899, 127306903; aldehyde dehydrogenase family 7 member A1: 127301419.
1,3-Diaminopropane => 3-Aminopropanal. 1,3-Diaminopropane + Oxygen + H2O <=> 3-Aminopropanal + Ammonia + Hydrogen peroxide (R03139, EC 1.4.3.21). Catalysed by primary-amine oxidase: 127335249, 127315802, 127328655, 127331295, 127307342, 127332969.
Spermidine => 3-Aminopropanal. Spermidine + Oxygen + H2O <=> Putrescine + 3-Aminopropanal + Hydrogen peroxide (R09077, EC 1.5.3.17). Catalysed by polyamine oxidase: 127337065, 127337225, 127337227.

## Compounds on the reference map, across all species
Acetyl-CoA; L-Aspartate; Malonyl-CoA; beta-Alanine; Propanoyl-CoA; Uracil; L-Histidine; 3-Oxopropanoate; Spermidine; 4-Aminobutanoate; Malonate; Carnosine; 5,6-Dihydrouracil; 4-Aminobutyraldehyde; Spermine; Propynoate; Pantothenate; Propenoyl-CoA; 1,3-Diaminopropane; 3-Hydroxypropanoate; N-Acetyl-beta-alanine; beta-Alanyl-N(pi)-methyl-L-histidine; beta-Alanyl-CoA; 3-Ureidopropionate; D-4'-Phosphopantothenate; Quinolinate; beta-Alanyl-L-arginine; beta-Alanyl-L-lysine; 3-Aminopropanal; 3-Hydroxypropionyl-CoA; beta-Nitropropanoate; 3-Aminopropiononitrile

Name of this pathway: beta-Alanine metabolism - Lolium perenne (perennial ryegrass)
KEGG pathway lper00410
Class: Metabolism > Metabolism of other amino acids

## Modules complete in this genome
Pyrimidine degradation, uracil => beta-alanine, thymine => 3-aminoisobutanoate (M00046)

## Related pathways
Fatty acid biosynthesis; Pyrimidine metabolism; Alanine, aspartate and glutamate metabolism; Arginine and proline metabolism; Cyanoamino acid metabolism; Propanoate metabolism; Pantothenate and CoA biosynthesis
